Dkk4
Organism: Mus musculus (translated from human by orthology)
Identifier: Q8VEJ3
Protein name: Dickkopf-related protein 4

Regulation collected from pathway and interaction resources:
- Signalling regulators without a cited paper, each activates Dkk4: Ctnnb1, Lef1 [Wang]
- Ctnnb1 (Catenin beta-1) induces transcription of Dkk4 [TFactS; PMID 18408752]
- Gli1 (Transcription activator GLI1) induces transcription of Dkk4 [ExTRI, NTNU.Curated; PMID 16328026]
- Lef1 (Lymphoid enhancer-binding factor 1) induces transcription of Dkk4 [ExTRI, NTNU.Curated; PMID 17397822]
- Vdr (Vitamin D3 receptor) represses transcription of Dkk4 [TRRUST, DoRothEA confidence D; PMID 18408752]